# Lipid metabolism > glycerolipid biosynthesis > phosphatidylcholine > choline homeostasis > phosphocholine phosphatase

Organism: Spirodela polyrhiza
Source: MapMan bin assignment (PLAZA 5.0)

Genes assigned to this bin (3):
- Spipo21G0030200
- Spipo21G0030300
- Spipo0G0111300

Identifier: 5.2.5.5.1
Parent bin: Lipid metabolism > glycerolipid biosynthesis > phosphatidylcholine > choline homeostasis
